Tricarboxylic acid cycle in Lacisediminihabitans profunda

Class: Carbohydrate metabolism. Proteins placed by automatic annotation (unreviewed entries).

Sub-pathway: succinyl-CoA from 2-oxoglutarate (dehydrogenase route)
Step 1 of 1: dihydrolipoyllysine-residue succinyltransferase (EC 2.3.1.61); oxoglutarate dehydrogenase (succinyl-transferring) (EC 1.2.4.2). Genes: FVP33_07140 (A0A5C8URW6)
  N(6)-[(R)-dihydrolipoyl]-L-lysyl-[protein] + succinyl-CoA = N(6)-[(R)-S(8)-succinyldihydrolipoyl]-L-lysyl-[protein] + CoA [RHEA:15213]
  N(6)-[(R)-lipoyl]-L-lysyl-[protein] + 2-oxoglutarate + H(+) = N(6)-[(R)-S(8)-succinyldihydrolipoyl]-L-lysyl-[protein] + CO2 [RHEA:12188]

Sub-pathway: succinate from succinyl-CoA (ligase route)
Step 1 of 1: succinate--CoA ligase (ADP-forming) (EC 6.2.1.5); succinate--CoA ligase (GDP-forming) (EC 6.2.1.4). Genes: sucC (FVP33_09400, A0A5C8UQL6), sucD (FVP33_09395, A0A5C8URL3)
  succinate + ATP + CoA = succinyl-CoA + ADP + phosphate [RHEA:17661]
  GTP + succinate + CoA = succinyl-CoA + GDP + phosphate [RHEA:22120]

Sub-pathway: fumarate from succinate (eukaryal route)
Step 1 of 1: succinate dehydrogenase (EC 1.3.5.1). Genes: FVP33_17595 (A0A5C8UKF6)
  a quinone + succinate = fumarate + a quinol [RHEA:40523]

Sub-pathway: (S)-malate from fumarate
Step 1 of 1: fumarate hydratase (EC 4.2.1.2). Genes: fumC (FVP33_06125, A0A5C8UTJ4)
  (S)-malate = fumarate + H2O [RHEA:12460]

Sub-pathway: oxaloacetate from (S)-malate (quinone route)
Step 1 of 1: malate dehydrogenase (quinone) (EC 1.1.5.4). Genes: mqo (FVP33_02430, A0A5C8UVW4)
  (S)-malate + a quinone = a quinol + oxaloacetate [RHEA:46012]

Sub-pathway: isocitrate from oxaloacetate
Step 1 of 2: citrate synthase (unknown stereospecificity) (EC 2.3.3.16); citrate (Si)-synthase (EC 2.3.3.1). Genes: FVP33_06415 (A0A5C8URR3), FVP33_05400 (A0A5C8USX5)
  oxaloacetate + acetyl-CoA + H2O = citrate + CoA + H(+) [RHEA:16845]
Step 2 of 2: aconitate hydratase (EC 4.2.1.3). Genes: acnA (FVP33_04295, A0A5C8UV03)
  citrate = D-threo-isocitrate [RHEA:10336]

Not placed at a step:
Other members. Genes: sdhD (FVP33_17590, A0A5C8UJP5)
